Thyroid cancer - Crocuta crocuta (spotted hyena)
KEGG pathway ccru05216
Organism: Crocuta crocuta (spotted hyena) (Eukaryotes > Animals > Mammals > Carnivora)
The steps and any description are KEGG's general ones. This genome's genes are matched to them by orthology.
Only part of this genome's gene assignments is listed here.
Class: Human Diseases > Cancer: specific types

[Interactions and regulation (reference wiring, genes placed by orthology)]
  RET/NCOA4 acts indirectly on HRAS/KRAS/NRAS.
  HRAS/KRAS/NRAS activates BRAF.
  BRAF activates MAP2K1/MAP2K2 by phosphorylation.
  MAP2K1/MAP2K2 activates MAPK1/MAPK3 by phosphorylation.
  NTRK1 group (NTRK1, TPM3, TPR, TFG, 144232799 [TPM3]) acts indirectly on HRAS/KRAS/NRAS.
  PPARG/PAX8 binds RXRA/RXRG.
  TP53 has lost its interaction with CDKN1A, GADD45G/GADD45B/GADD45A, BAX, BAK1, DDB2 and POLK.
  CTNNB1 dissociates from CDH1.
  CTNNB1 activates TCF7/TCF7L2.
  TCF7/TCF7L2 induces expression of MYC and CCND1.

[Genes]
  CTNNB1 (144223567): catenin beta 1 [K02105]
  BAX (144217673): apoptosis regulator BAX [K02159]
  TCF7 (144235191): transcription factor 7 [K02620]
  HRAS (144239339): GTPase HRas [K02833]
  NTRK1 (144231589): neurotrophic tyrosine kinase receptor type 1 [K03176; EC 2.7.10.1]
  POLK (144228109): DNA polymerase kappa [K03511; EC 2.7.7.7]
  BRAF (144245731): B-Raf proto-oncogene serine/threonine-protein kinase [K04365; EC 2.7.11.1]
  MAP2K1 (144217272): mitogen-activated protein kinase kinase 1 [K04368; EC 2.7.12.2]
  MAP2K2 (144216943): mitogen-activated protein kinase kinase 2 [K04369; EC 2.7.12.2]
  MAPK1 (144216498): mitogen-activated protein kinase 1/3 [K04371; EC 2.7.11.24]
  MAPK3 (144228564): mitogen-activated protein kinase 1/3 [K04371; EC 2.7.11.24]
  MYC (144232069): Myc proto-oncogene protein [K04377]
  GADD45G (144227652): growth arrest and DNA-damage-inducible protein [K04402]
  GADD45B (144228684): growth arrest and DNA-damage-inducible protein [K04402]
  GADD45A (144241745): growth arrest and DNA-damage-inducible protein [K04402]
  TP53 (144217086): tumor protein p53 [K04451]
  TCF7L2 (144244218): transcription factor 7-like 2 [K04491]
  CCND1 (144233558): G1/S-specific cyclin-D1 [K04503]
  RET (144244699): proto-oncogene tyrosine-protein kinase Ret [K05126; EC 2.7.10.1]
  CDH1 (144224578): cadherin 1, type 1, E-cadherin [K05689]
  CDKN1A (144224071): cyclin-dependent kinase inhibitor 1A [K06625]
  KRAS (144240285): GTPase KRas [K07827]
  NRAS (144233955): GTPase NRas [K07828]
  RXRA (144240326): retinoid X receptor alpha [K08524]
  RXRG (144228198): retinoid X receptor gamma [K08526]
  PPARG (144221158): peroxisome proliferator-activated receptor gamma [K08530]
  NCOA4 (144216955): nuclear receptor coactivator 4 [K09289]
  TPM3 (144231615): tropomyosin 3 [K09290]
  144232799: tropomyosin 3 [K09290]
  TPR (144230905): nucleoprotein TPR [K09291]
  TFG (144240487): protein TFG [K09292]
  PAX8 (144239437): paired box protein 8 [K09293]
  DDB2 (144234150): DNA damage-binding protein 2 [K10140]
  BAK1 (144223972): Bcl-2 homologous antagonist/killer [K14021]
